# Platelet activation - Pan paniscus (bonobo)
KEGG pathway pps04611
Organism: Pan paniscus (bonobo) (Eukaryotes > Animals > Mammals > Primates)
Projected from a reference pathway through KEGG orthologs, so not all of it need apply to this organism.
Class: Organismal Systems > Immune system

Interactions and regulation (reference wiring, genes placed by orthology):
* Thromboxane A2 activates TBXA2R.
* TBXA2R activates GNA13 and GNAQ.
* GNA13 activates ARHGEF1/ARHGEF12.
* ARHGEF1/ARHGEF12 activates RHOA.
* RHOA activates ROCK1/ROCK2.
* ROCK1/ROCK2 activates PPP1CC group (PPP1CC, PPP1CB, PPP1CA, PPP1R12A, 100967456 [PPP1C], 134730135 [PPP1C], 134730136 [PPP1C]) by phosphorylation.
* PPP1CC group activates MYL12B group (MYL12B, 100972981 [MYL12], 100978696 [MYL12], 117980785 [MYL12]) by dephosphorylation.
* GNAQ activates PLCB2 group (PLCB2, PLCB1, PLCB4, PLCB3).
* PLCB2 group activates D-myo-Inositol 1,4,5-trisphosphate and Diacylglycerol.
* D-myo-Inositol 1,4,5-trisphosphate activates ITPR1/ITPR2/ITPR3.
* Diacylglycerol activates PRKCZ/PRKCI and RASGRP1/RASGRP2.
* RASGRP1/RASGRP2 activates RAP1A/RAP1B.
* RASGRP1/RASGRP2 indirectly activates PLA2G4C group (PLA2G4C, PLA2G4A, PLA2G4F, PLA2G4D, PLA2G4E, 117976139 [PLA2G4], 117977805 [PLA2G4], 117979213 [PLA2G4], 129393987 [PLA2G4]).
* RAP1A/RAP1B activates APBB1IP.
* APBB1IP activates TLN1/TLN2.
* TLN1/TLN2 activates ITGA2B/ITGB3.
* ITGA2B/ITGB3 activates GNA13.
* ITGA2B/ITGB3 binds FGA/FGB/FGG.
* GNA13 activates SRC.
* SRC activates ARHGAP35 by phosphorylation.
* SRC activates FCGR2A.
* ARHGAP35 inhibits RHOA.
* FCGR2A activates SYK.
* SYK activates PLCG2.
* PLCG2 activates D-myo-Inositol 1,4,5-trisphosphate and Diacylglycerol.
* PLA2G4C group activates Arachidonate.
* PRKCZ/PRKCI activates RAP1A/RAP1B.
* F2 activates F2R/F2RL3.
* F2R/F2RL3 activates GNA13 and GNAQ.
* ATP activates P2RX1.
* STIM1 indirectly activates 100987781 [ORAI1].
* ADP activates P2RX1, P2RY1 and P2RY12.
* P2RY1 activates GNAQ.
* P2RY12 activates GNAI3/GNAI2/GNAI1.
* GNAI3/GNAI2/GNAI1 activates PIK3CG/PIK3R6/PIK3R5.
* GNAI3/GNAI2/GNAI1 inhibits ADCY1 group (ADCY1, ADCY2, ADCY3, ADCY4, ADCY5, ADCY6, ADCY7, ADCY8, ADCY9).
* ADCY1 group activates 3',5'-Cyclic AMP.
* 3',5'-Cyclic AMP inhibits ITPR1/ITPR2/ITPR3.
* 3',5'-Cyclic AMP activates PRKACA/PRKACB/PRKACG.
* PRKACA/PRKACB/PRKACG activates VASP by phosphorylation.
* VASP activates ACTG1 group (ACTG1, ACTB, 100987964 [ACTB_G1], 100990579 [ACTB_G1], 103784606 [ACTB_G1]).
* ACTG1 group activates ITGA2B/ITGB3.
* Calcium cation activates MYLK3 group (MYLK3, MYLK2, MYLK, MYLK4) and RASGRP1/RASGRP2.
* MYLK3 group activates MYL12B group by phosphorylation.
* FERMT3 activates ITGA2B/ITGB3.
* COL1A2/COL1A1/COL3A1 activates GP6 and ITGA2/ITGB1.
* GP6 binds LYN, FYN and FCER1G.
* FCER1G binds SYK.
* FCER1G activates PIK3CD group (PIK3CD, PIK3CB, PIK3CA, PIK3R2, PIK3R3, PIK3R1).
* PIK3CD group indirectly activates the complex of LCP2 + BTK + PLCG2 and AKT3/AKT1/AKT2.
* AKT3/AKT1/AKT2 activates NOS3 by phosphorylation.
* NOS3 activates Nitric oxide.
* Nitric oxide activates GUCY1A1 group (GUCY1A1, GUCY1A2, GUCY1B1, 100980358 [GUCY1B]).
* GUCY1A1 group activates 3',5'-Cyclic GMP.
* 3',5'-Cyclic GMP activates PRKG1/PRKG2.
* PRKG1/PRKG2 activates MAPK11 group (MAPK11, MAPK12, MAPK13, MAPK14).
* MAPK11 group activates MAPK3/MAPK1.
* MAPK3/MAPK1 indirectly activates PLA2G4C group.
* FYN activates FCER1G by phosphorylation.
* LYN activates FCER1G by phosphorylation.
* ITGA2/ITGB1 activates PIK3CD group.
* Prostaglandin I2 activates PTGIR.
* PTGIR activates GNAS/117974231 [GNAS].
* GNAS/117974231 [GNAS] activates ADCY1 group.
* Phosphatidylinositol-3,4,5-trisphosphate activates RASGRP1/RASGRP2 and AKT3/AKT1/AKT2.
* ADAMTS13 inhibits VWF.
* VWF activates the complex of GP1BA + GP1BB + GP9 + GP5.
* The complex of GP1BA + GP1BB + GP9 + GP5 binds LYN.
* The complex of GP1BA + GP1BB + GP9 + GP5 activates PIK3CD group.
* PTGS1 activates Prostaglandin H2 and Prostaglandin G2.
* TBXAS1 activates Thromboxane A2.

Genes:
* PTGS1 (100993705): prostaglandin G/H synthase 1 [K00509; EC 1.14.99.1]
* MYLK3 (100974667): myosin light chain kinase 3 isoform X1 [K00907; EC 2.7.11.18]
* MYLK2 (100978891): myosin light chain kinase 2, skeletal/cardiac muscle [K00907; EC 2.7.11.18]
* MYLK (100979422): myosin light chain kinase, smooth muscle isoform X1 [K00907; EC 2.7.11.18]
* MYLK4 (100995666): myosin light chain kinase family member 4 [K00907; EC 2.7.11.18]
* PIK3CD (100989732): phosphatidylinositol 4,5-bisphosphate 3-kinase catalytic subunit delta isoform isoform X1 [K00922; EC 2.7.1.153]
* PIK3CB (100990108): phosphatidylinositol 4,5-bisphosphate 3-kinase catalytic subunit beta isoform isoform X1 [K00922; EC 2.7.1.153]
* PIK3CA (100990828): phosphatidylinositol 4,5-bisphosphate 3-kinase catalytic subunit alpha isoform [K00922; EC 2.7.1.153]
* F2 (100975534): prothrombin [K01313; EC 3.4.21.5]
* TBXAS1 (100974860): thromboxane-A synthase isoform X1 [K01832; EC 5.3.99.5]
* PIK3R2 (100969981): phosphatidylinositol 3-kinase regulatory subunit beta [K02649]
* PIK3R3 (100986080): phosphatidylinositol 3-kinase regulatory subunit gamma isoform X2 [K02649]
* PIK3R1 (100994315): phosphatidylinositol 3-kinase regulatory subunit alpha isoform X1 [K02649]
* VWF (100985238): von Willebrand factor [K03900]
* FGA (100991875): fibrinogen alpha chain [K03903]
* FGB (100992445): fibrinogen beta chain [K03904]
* FGG (100991527): fibrinogen gamma chain isoform X2 [K03905]
* F2R (100985711): proteinase-activated receptor 1 [K03914]
* F2R (100986369): proteinase-activated receptor 1 [K03914]
* F2RL3 (100988111): proteinase-activated receptor 4 [K04236]
* PTGIR (100976681): prostacyclin receptor [K04263]
* TBXA2R (100988035): thromboxane A2 receptor [K04264]
* P2RY1 (100976063): P2Y purinoceptor 1 [K04270]
* P2RY12 (100981259): P2Y purinoceptor 12 [K04298]
* PRKACA (100968237): cAMP-dependent protein kinase catalytic subunit alpha isoform X1 [K04345; EC 2.7.11.11]
* PRKACB (100970917): cAMP-dependent protein kinase catalytic subunit beta isoform X1 [K04345; EC 2.7.11.11]
* PRKACG (100982589): cAMP-dependent protein kinase catalytic subunit gamma [K04345; EC 2.7.11.11]
* RASGRP1 (100983198): RAS guanyl-releasing protein 1 [K04350]
* RAP1A (100980934): ras-related protein Rap-1A [K04353]
* MAPK3 (100979542): mitogen-activated protein kinase 3 isoform X1 [K04371; EC 2.7.11.24]
* MAPK1 (100995567): mitogen-activated protein kinase 1 [K04371; EC 2.7.11.24]
* MAPK11 (100980937): mitogen-activated protein kinase 11 isoform X1 [K04441; EC 2.7.11.24]
* MAPK12 (100981268): mitogen-activated protein kinase 12 isoform X1 [K04441; EC 2.7.11.24]
* MAPK13 (100982544): mitogen-activated protein kinase 13 isoform X4 [K04441; EC 2.7.11.24]
* MAPK14 (100983649): mitogen-activated protein kinase 14 isoform X4 [K04441; EC 2.7.11.24]
* AKT3 (100969217): RAC-gamma serine/threonine-protein kinase isoform X3 [K04456; EC 2.7.11.1]
* AKT1 (100969444): RAC-alpha serine/threonine-protein kinase [K04456; EC 2.7.11.1]
* AKT2 (100991804): RAC-beta serine/threonine-protein kinase isoform X1 [K04456; EC 2.7.11.1]
* RHOA (100995642): transforming protein RhoA isoform X1 [K04513]
* ROCK1 (100976232): rho-associated protein kinase 1 isoform X1 [K04514; EC 2.7.11.39]
* GNAI3 (100968961): guanine nucleotide-binding protein G(i) subunit alpha-3 [K04630]
* GNAI2 (100974334): guanine nucleotide-binding protein G(i) subunit alpha-2 isoform X1 [K04630]
* GNAI1 (100985590): guanine nucleotide-binding protein G(i) subunit alpha-1 isoform X3 [K04630]
* GNAS (100990650): guanine nucleotide-binding protein G(s) subunit alpha isoform X2 [K04632]
* 117974231: neuroendocrine secretory protein 55 [K04632]
* GNAQ (100986730): guanine nucleotide-binding protein G(q) subunit alpha isoform X1 [K04634]
* GNA13 (100988877): guanine nucleotide-binding protein subunit alpha-13 isoform X1 [K04639]
* ITPR1 (100984884): inositol 1,4,5-trisphosphate receptor type 1 [K04958]
* ITPR2 (100980378): inositol 1,4,5-trisphosphate receptor type 2 [K04959]
* ITPR3 (100982024): inositol 1,4,5-trisphosphate receptor type 3 isoform X5 [K04960]
* P2RX1 (100994570): P2X purinoceptor 1 [K05215]
* ACTG1 (100970542): actin, cytoplasmic 2 [K05692]
* 100987964: LOW QUALITY PROTEIN: actin-like [K05692]
* 100990579: actin, cytoplasmic 1 [K05692]
* 103784606: actin, alpha skeletal muscle-like [K05692]
* ACTB (129398212): actin, cytoplasmic 1 [K05692]
* FYN (100971932): tyrosine-protein kinase Fyn isoform X1 [K05703; EC 2.7.10.2]
* SRC (100986423): proto-oncogene tyrosine-protein kinase Src isoform X1 [K05704; EC 2.7.10.2]
* ITGB1 (100992059): integrin beta-1 [K05719]
* ARHGAP35 (100975102): rho GTPase-activating protein 35 [K05732]
* LYN (100996017): tyrosine-protein kinase Lyn isoform X1 [K05854; EC 2.7.10.2]
* SYK (100978194): tyrosine-protein kinase SYK [K05855; EC 2.7.10.2]
* PLCB2 (100969344): 1-phosphatidylinositol 4,5-bisphosphate phosphodiesterase beta-2 isoform X8 [K05858; EC 3.1.4.11]
* PLCB1 (100969660): 1-phosphatidylinositol 4,5-bisphosphate phosphodiesterase beta-1 isoform X2 [K05858; EC 3.1.4.11]
* PLCB4 (100978643): 1-phosphatidylinositol 4,5-bisphosphate phosphodiesterase beta-4 isoform X1 [K05858; EC 3.1.4.11]
* PLCB3 (100987524): 1-phosphatidylinositol 4,5-bisphosphate phosphodiesterase beta-3 [K05858; EC 3.1.4.11]
* PLCG2 (100984694): 1-phosphatidylinositol 4,5-bisphosphate phosphodiesterase gamma-2 isoform X1 [K05859; EC 3.1.4.11]
* PRKCI (100979245): protein kinase C iota type [K06069; EC 2.7.11.13]
* COL1A2 (100974826): collagen alpha-2(I) chain [K06236]
* COL1A1 (100991060): collagen alpha-1(I) chain isoform X2 [K06236]
* GP5 (100987605): platelet glycoprotein V [K06260]
* GP1BA (100982933): platelet glycoprotein Ib alpha chain [K06261]
* GP1BB (117977508): platelet glycoprotein Ib beta chain [K06262]
* GP9 (100986083): platelet glycoprotein IX isoform X2 [K06263]
* GP6 (100995357): platelet glycoprotein VI [K06264]
* 100967456: serine/threonine-protein phosphatase PP1-gamma catalytic subunit-like [K06269; EC 3.1.3.16]
* PPP1CC (100974889): serine/threonine-protein phosphatase PP1-gamma catalytic subunit [K06269; EC 3.1.3.16]
* PPP1CB (100978326): serine/threonine-protein phosphatase PP1-beta catalytic subunit [K06269; EC 3.1.3.16]
* PPP1CA (100992486): serine/threonine-protein phosphatase PP1-alpha catalytic subunit [K06269; EC 3.1.3.16]
* 134730135: serine/threonine-protein phosphatase PP1 catalytic subunit [K06269; EC 3.1.3.16]
* 134730136: serine/threonine-protein phosphatase PP1 catalytic subunit [K06269; EC 3.1.3.16]
* PPP1R12A (100989468): protein phosphatase 1 regulatory subunit 12A isoform X1 [K06270]
* TLN1 (100988203): talin-1 isoform X1 [K06271]
* TLN2 (100994588): talin-2 isoform X1 [K06271]
* VASP (100986884): vasodilator-stimulated phosphoprotein isoform X1 [K06274]
* FCGR2A (100991644): low affinity immunoglobulin gamma Fc region receptor II-a isoform X1 [K06472]
* ITGA2B (100991197): integrin alpha-IIb [K06476]
* ITGA2 (100978441): integrin alpha-2 [K06481]
* ITGB3 (100974497): integrin beta-3 isoform X1 [K06493]
* LCP2 (100974736): lymphocyte cytosolic protein 2 [K07361]
* BTK (100992723): tyrosine-protein kinase BTK [K07370; EC 2.7.10.2]
* PRKG1 (100975252): cGMP-dependent protein kinase 1 isoform X1 [K07376; EC 2.7.11.12]
* ARHGEF12 (100981550): rho guanine nucleotide exchange factor 12 isoform X1 [K07532]
* RAP1B (100995578): ras-related protein Rap-1b isoform X1 [K07836]
* FCER1G (100978230): high affinity immunoglobulin epsilon receptor subunit gamma [K07983]
* ADCY1 (100984585): adenylate cyclase type 1 isoform X1 [K08041; EC 4.6.1.1]
* ADCY2 (100992014): adenylate cyclase type 2 isoform X1 [K08042; EC 4.6.1.1]
* ADCY3 (100995134): adenylate cyclase type 3 isoform X4 [K08043; EC 4.6.1.1]
* ADCY4 (100978200): adenylate cyclase type 4 isoform X2 [K08044; EC 4.6.1.1]
* ADCY5 (100989177): adenylate cyclase type 5 isoform X1 [K08045; EC 4.6.1.1]
* ADCY6 (100991116): adenylate cyclase type 6 isoform X1 [K08046; EC 4.6.1.1]
* ADCY7 (100984225): adenylate cyclase type 7 isoform X1 [K08047; EC 4.6.1.1]
* ADCY8 (100994715): adenylate cyclase type 8 isoform X1 [K08048; EC 4.6.1.1]
* ADCY9 (100972356): adenylate cyclase type 9 isoform X2 [K08049; EC 4.6.1.1]
* SNAP23 (100982330): synaptosomal-associated protein 23 isoform X1 [K08508]
* VAMP8 (100978802): vesicle-associated membrane protein 8 [K08512]
* ADAMTS13 (100978943): A disintegrin and metalloproteinase with thrombospondin motifs 13 isoform X1 [K08627; EC 3.4.24.87]
* GUCY1A1 (100985928): guanylate cyclase soluble subunit alpha [K12318; EC 4.6.1.2]
* GUCY1A2 (100987635): guanylate cyclase soluble subunit alpha [K12318; EC 4.6.1.2]
* 100980358: guanylate cyclase soluble subunit beta [K12319; EC 4.6.1.2]
* GUCY1B1 (100984704): guanylate cyclase soluble subunit beta [K12319; EC 4.6.1.2]
* ARHGEF1 (100972918): rho guanine nucleotide exchange factor 1 isoform X15 [K12330]
* RASGRP2 (100993077): RAS guanyl-releasing protein 2 isoform X2 [K12361]
* 100972981: myosin regulatory light chain 12B [K12757]
* MYL12B (100977910): myosin regulatory light chain 12B [K12757]
* 100978696: myosin regulatory light chain 12A isoform X2 [K12757]
* 117980785: myosin regulatory light chain 12B-like [K12757]
* NOS3 (100974638): nitric oxide synthase 3 isoform X1 [K13242; EC 1.14.13.39]
* 100987781: calcium release-activated calcium channel protein 1 isoform X1 [K16056]
* STIM1 (100990966): stromal interaction molecule 1 isoform X4 [K16059]
* PLA2G4C (100978248): cytosolic phospholipase A2 gamma isoform X1 [K16342; EC 3.1.1.4]
* PLA2G4A (100984773): cytosolic phospholipase A2 [K16342; EC 3.1.1.4]
* PLA2G4F (100986585): cytosolic phospholipase A2 zeta [K16342; EC 3.1.1.4]
* PLA2G4D (100986912): cytosolic phospholipase A2 delta [K16342; EC 3.1.1.4]
* PLA2G4E (100987249): cytosolic phospholipase A2 epsilon [K16342; EC 3.1.1.4]
* 117976139: cytosolic phospholipase A2 [K16342; EC 3.1.1.4]
* 117977805: cytosolic phospholipase A2 [K16342; EC 3.1.1.4]
* 117979213: cytosolic phospholipase A2 [K16342; EC 3.1.1.4]
* 129393987: cytosolic phospholipase A2 [K16342; EC 3.1.1.4]
* FERMT3 (100984520): fermitin family homolog 3 [K17084]
* ROCK2 (100969111): rho-associated protein kinase 2 [K17388; EC 2.7.11.39]
* APBB1IP (100984470): amyloid beta A4 precursor protein-binding family B member 1-interacting protein [K17704]
* PRKCZ (100987713): protein kinase C zeta type isoform X1 [K18952; EC 2.7.11.13]
* PRKG2 (100978260): cGMP-dependent protein kinase 2 isoform X1 [K19477; EC 2.7.11.12]
* COL3A1 (100992008): collagen alpha-1(III) chain [K19720]
* PIK3CG (100988420): phosphatidylinositol 4,5-bisphosphate 3-kinase catalytic subunit gamma isoform [K21289; EC 2.7.1.153]
* PIK3R6 (100981656): phosphoinositide 3-kinase regulatory subunit 6 [K21290]
* PIK3R5 (100981987): phosphoinositide 3-kinase regulatory subunit 5 isoform X1 [K21290]
